A KEGG organism pathway
Organism: Rhodocaloribacter litoris (Prokaryotes > Bacteria > Rhodothermota > Rhodocaloribacter)
Genes are placed on KEGG's reference pathway by orthology. The organism may not use every step.
Only part of this genome's gene assignments is listed here.

[Reaction sequence 1]
1. D-Galacturonate <=> D-Tagaturonate (R01983, EC 5.3.1.12). Catalysed by glucuronate isomerase: uxaC (GQ464_013630).
2. D-Tagaturonate => D-Altronate. D-Altronate + NAD+ <=> D-Tagaturonate + NADH + H+ (R02555, EC 1.1.1.58). Catalysed by tagaturonate reductase: GQ464_013560.
3. D-Altronate => 2-Dehydro-3-deoxy-D-gluconate. D-Altronate <=> 2-Dehydro-3-deoxy-D-gluconate + H2O (R01540, EC 4.2.1.7). Catalysed by altronate hydrolase: GQ464_013535.
4. 2-Dehydro-3-deoxy-D-gluconate <=> 2-Dehydro-3-deoxy-6-phospho-D-gluconate. ATP + 2-Dehydro-3-deoxy-D-gluconate <=> ADP + 2-Dehydro-3-deoxy-6-phospho-D-gluconate (R01541, EC 2.7.1.45). Catalysed by 2-dehydro-3-deoxygluconokinase: GQ464_011610, GQ464_013575.
5. 2-Dehydro-3-deoxy-6-phospho-D-gluconate <=> Pyruvate + D-Glyceraldehyde 3-phosphate. 2-Dehydro-3-deoxy-6-phospho-D-gluconate <=> D-Glyceraldehyde 3-phosphate + Pyruvate (R05605, EC 4.1.2.14). Catalysed by 2-dehydro-3-deoxyphosphogluconate aldolase / (4S)-4-hydroxy-2-oxoglutarate aldolase: eda (GQ464_011605), GQ464_013570.

[Further reactions]
  UDP-glucose <=> UDP-glucuronate. UDP-glucose + H2O + 2 NAD+ <=> UDP-glucuronate + 2 NADH + 2 H+ (R00286, EC 1.1.1.22). Catalysed by UDPglucose 6-dehydrogenase: GQ464_012925.
  beta-D-Glucuronoside => D-Glucuronate. H2O + beta-D-Glucuronoside <=> D-Glucuronate + Alcohol (R01478, EC 3.2.1.31). Catalysed by beta-glucuronidase: GQ464_010110.
  D-Xylulose <=> D-Xylulose 5-phosphate. ATP + D-Xylulose <=> ADP + D-Xylulose 5-phosphate (R01639, EC 2.7.1.17). Catalysed by xylulokinase: xylB (GQ464_015505).
  Pectin => Pectate. Pectin + n H2O <=> n Methanol + Pectate (R02362, EC 3.1.1.11). Catalysed by pectinesterase: GQ464_013650.
  D-Glucuronate <=> D-Fructuronate (R01482, EC 5.3.1.12). Catalysed by glucuronate isomerase: uxaC.
  D-Mannonate <=> 2-Dehydro-3-deoxy-D-gluconate. D-Mannonate <=> 2-Dehydro-3-deoxy-D-gluconate + H2O (R05606, EC 4.2.1.8). Catalysed by mannonate dehydratase: uxuA (GQ464_000210).
  L-Xylulose <=> L-Xylulose 1-phosphate. ATP + L-Xylulose <=> ADP + L-Xylulose 1-phosphate (R01902, EC 2.7.1.5). Catalysed by rhamnulokinase: GQ464_000060.
  L-Xylulose <=> L-Lyxose (R01906, EC 5.3.1.-). Catalysed by L-rhamnose isomerase / sugar isomerase: GQ464_000055.
  D-Xylonate <=> 2-Dehydro-3-deoxy-D-xylonate. D-Xylonate <=> 2-Dehydro-3-deoxy-D-xylonate + H2O (R02429, EC 4.2.1.82). Catalysed by xylonate dehydratase: GQ464_002890.
  2,5-Dioxopentanoate => 2-Oxoglutarate. 2,5-Dioxopentanoate + NADP+ + H2O <=> 2-Oxoglutarate + NADPH + H+ (R00264, EC 1.2.1.26). Catalysed by 2,5-dioxopentanoate dehydrogenase: GQ464_004060.
  D-Xylose <=> D-Xylulose (R01432, EC 5.3.1.5). Catalysed by xylose isomerase: GQ464_015510.
  5-Dehydro-4-deoxy-D-glucuronate <=> (4S)-4,6-Dihydroxy-2,5-dioxohexanoate (R04383, EC 5.3.1.17). Catalysed by 4-deoxy-L-threo-5-hexosulose-uronate ketol-isomerase: kduI (GQ464_013595).
  4-Deoxy-L-threo-hex-4-enopyranuronate <=> 5-Dehydro-4-deoxy-D-glucuronate (R13196, EC 4.2.99.25). Catalysed by unsaturated pyranuronate lyase: GQ464_011570, GQ464_015815.
  2-Dehydro-3-deoxy-D-gluconate <=> (4S)-4,6-Dihydroxy-2,5-dioxohexanoate. 2-Dehydro-3-deoxy-D-gluconate + NAD+ <=> (4S)-4,6-Dihydroxy-2,5-dioxohexanoate + NADH + H+ (R01542, EC 1.1.1.127). Catalysed by 2-dehydro-3-deoxy-D-gluconate 5-dehydrogenase: kduD (GQ464_013590).
  D-Ribulose 5-phosphate <=> D-Xylulose 5-phosphate (R01529, EC 5.1.3.1). Catalysed by ribulose-phosphate 3-epimerase: rpe (GQ464_014355).

The pathway described above: Pentose and glucuronate interconversions - Rhodocaloribacter litoris
KEGG pathway rlo00040
Class: Metabolism > Carbohydrate metabolism

[Modules complete in this genome]
  Galacturonate degradation, bacteria, galacturonate => pyruvate + glyceraldehyde-3P (M00631)
